Organism: Mus musculus (translated from human by orthology)

Regulation collected from pathway and interaction resources:
- Lrfn5 (Leucine-rich repeat and fibronectin type-III domain-containing protein 5) activates [this gene product] [CellChatDB, CellPhoneDB, HINT, ICELLNET, SIGNOR, Wojtowicz2020; PMID 23916315, 29674953, 29348579, 32822567, 27225731]
- Slitrk1 (SLIT and NTRK-like protein 1) acts on [this gene product] [CellChatDB, CellPhoneDB, Cellinker, HINT, connectomeDB2020; PMID 30648269, 30822649, 32589946, 25394468, 23345436]
- Slitrk2 (SLIT and NTRK-like protein 2) acts on [this gene product] [CellChatDB, CellPhoneDB, connectomeDB2020; PMID 30648269, 30822649, 23345436, 25989451]
- Slitrk3 (SLIT and NTRK-like protein 3) acts on [this gene product] [CellChatDB, CellPhoneDB, KEGG, connectomeDB2020; PMID 30648269, 30822649, 22286174, 23345436]
- Lrfn4 (Leucine-rich repeat and fibronectin type-III domain-containing protein 4) acts on [this gene product] [CellChatDB, CellPhoneDB, ICELLNET, Wojtowicz2020; PMID 23916315, 29674953, 32822567]
- Lrrc4b (Leucine-rich repeat-containing protein 4B) acts on [this gene product] [CellChatDB, CellPhoneDB, connectomeDB2020; PMID 23916315, 29674953, 23345436]
- Il1rapl1 acts on [this gene product] [CellPhoneDB, HINT, Wojtowicz2020, connectomeDB2020; PMID 29081732, 23345436]
- Bmp5 (Bone morphogenetic protein 5) acts on [this gene product] [Cellinker; PMID 32589946]
- Cnmd (Leukocyte cell-derived chemotaxin 1) acts on [this gene product] [Cellinker; PMID 32589946]
- Fgfr4 acts on [this gene product] [Cellinker, Wojtowicz2020; PMID 32822567]
- Il1rap (Interleukin-1 receptor accessory protein) acts on [this gene product] [CellPhoneDB, ICELLNET, Wojtowicz2020; PMID 32822567]
- Lrfn1 (Leucine-rich repeat and fibronectin type III domain-containing protein 1) acts on [this gene product] [ICELLNET, Wojtowicz2020; PMID 32822567]
- Lrfn2 (Leucine-rich repeat and fibronectin type-III domain-containing protein 2) acts on [this gene product] [ICELLNET; PMID 32822567]
- Lrfn3 (Leucine-rich repeat and fibronectin type-III domain-containing protein 3) acts on [this gene product] [ICELLNET; PMID 32822567]
- Ntrk3 (NT-3 growth factor receptor) acts on [this gene product] [connectomeDB2020; PMID 23345436]
- Omg acts on [this gene product] [ICELLNET; PMID 36178190]
- Slitrk5 (SLIT and NTRK-like protein 5) acts on [this gene product] [connectomeDB2020; PMID 26004511]
- Tgfa (Protransforming growth factor alpha) acts on [this gene product] [Cellinker; PMID 32589946]
- Signalling regulators without a cited paper, each acts on [this gene product]: Matn1 [EMBRACE, Fantom5, STRING, iTALK]; Nlgn3 [CellPhoneDB]
- Ar (Androgen receptor) regulates transcription of [this gene product] [HTRIdb; PMID 20610535]
- Foxp3 (Forkhead box protein P3) regulates transcription of [this gene product] [HTRIdb; PMID 20554955]
- Binding partners, no direction known: Mtss1 [DIP, HPRD, Lit-BM-17; PMID 12570871]; Ppfia1 [HINT, HPRD, Lit-BM-17, SPIKE; PMID 8524829, 9624153, 16713569]; Ptprs [HPRD, Lit-BM-17; PMID 9566880]

Target: Ptprd
Identifier: Q64487
Protein name: Receptor-type tyrosine-protein phosphatase delta